Organism: Tranquillimonas rosea. Proteins placed by automatic annotation (unreviewed entries).

Sub-pathway: AMP from IMP
Step 1 of 2: adenylosuccinate synthase (EC 6.3.4.4). Genes: purA (SAMN04490244_11094, A0A1H9WDG2)
  IMP + L-aspartate + GTP = N(6)-(1,2-dicarboxyethyl)-AMP + GDP + phosphate + 2 H(+) [RHEA:15753]
Step 2 of 2: adenylosuccinate lyase (EC 4.3.2.2). Genes: SAMN04490244_104222 (A0A1H9TJP3)
  N(6)-(1,2-dicarboxyethyl)-AMP = fumarate + AMP [RHEA:16853]
  (2S)-2-[5-amino-1-(5-phospho-beta-D-ribosyl)imidazole-4-carboxamido]succinate = 5-amino-1-(5-phospho-beta-D-ribosyl)imidazole-4-carboxamide + fumarate [RHEA:23920]

Pathway: AMP biosynthesis via de novo pathway (purine metabolism) in Tranquillimonas rosea.
